# Thiamine metabolism - Staphylococcus saccharolyticus
KEGG pathway ssac00730
Organism: Staphylococcus saccharolyticus (Prokaryotes > Bacteria > Bacilli > Staphylococcus)
Derived from the reference map by orthology, which does not show that the pathway is active here.
Class: Metabolism > Metabolism of cofactors and vitamins

[Thiamine salvage pathway, HMP/HET => TMP (module M00899, complete in this genome)]
Step 1: 5-(2-Hydroxyethyl)-4-methylthiazole => 4-Methyl-5-(2-phosphooxyethyl)thiazole. ATP + 5-(2-Hydroxyethyl)-4-methylthiazole <=> ADP + 4-Methyl-5-(2-phosphooxyethyl)thiazole (R04448, EC 2.7.1.50). Catalysed by hydroxyethylthiazole kinase: thiM (I6I31_00500).
Step 2: New starting compound: 4-Amino-5-hydroxymethyl-2-methylpyrimidine => 4-Amino-2-methyl-5-(phosphooxymethyl)pyrimidine. ATP + 4-Amino-5-hydroxymethyl-2-methylpyrimidine <=> ADP + 4-Amino-2-methyl-5-(phosphooxymethyl)pyrimidine (R03471, EC 2.7.1.49). Catalysed by hydroxymethylpyrimidine/phosphomethylpyrimidine kinase: thiD (I6I31_00505).
Step 3: 4-Amino-2-methyl-5-(phosphooxymethyl)pyrimidine => 4-Amino-5-hydroxymethyl-2-methylpyrimidine diphosphate. ATP + 4-Amino-2-methyl-5-(phosphooxymethyl)pyrimidine <=> ADP + 4-Amino-5-hydroxymethyl-2-methylpyrimidine diphosphate (R04509, EC 2.7.4.7). Catalysed by hydroxymethylpyrimidine/phosphomethylpyrimidine kinase: thiD.
Step 4: 4-Amino-5-hydroxymethyl-2-methylpyrimidine diphosphate + 4-Methyl-5-(2-phosphooxyethyl)thiazole => Thiamin monophosphate. 4-Amino-5-hydroxymethyl-2-methylpyrimidine diphosphate + 4-Methyl-5-(2-phosphooxyethyl)thiazole <=> Diphosphate + Thiamin monophosphate (R03223, EC 2.5.1.3). Catalysed by thiamine-phosphate pyrophosphorylase: I6I31_00495.

[Further reactions]
* Adenylyl-[sulfur-carrier protein] => Thiocarboxy-[sulfur-carrier protein]. [Enzyme]-S-sulfanylcysteine + Adenylyl-[sulfur-carrier protein] + Reduced acceptor <=> AMP + Thiocarboxy-[sulfur-carrier protein] + [Enzyme]-cysteine + Acceptor (R07461, EC 2.8.1.4). Catalysed by tRNA uracil 4-sulfurtransferase: thiI (I6I31_10545).
* 4-Amino-5-hydroxymethyl-2-methylpyrimidine diphosphate + 2-(2-Carboxy-4-methylthiazol-5-yl)ethyl phosphate => Thiamin monophosphate. 4-Amino-5-hydroxymethyl-2-methylpyrimidine diphosphate + 2-(2-Carboxy-4-methylthiazol-5-yl)ethyl phosphate <=> Thiamin monophosphate + Diphosphate + CO2 (R10712, EC 2.5.1.3). Catalysed by thiamine-phosphate pyrophosphorylase: I6I31_00495.
* Thiamin monophosphate => Thiamine. Thiamin monophosphate + H2O <=> Thiamine + Orthophosphate (R02135, EC 3.1.3.1, 3.1.3.100). Catalysed by alkaline phosphatase: I6I31_02990; ribosome biogenesis GTPase / thiamine phosphate phosphatase: rsgA (I6I31_08210).
* Thiamine => Thiamin diphosphate. ATP + Thiamine <=> AMP + Thiamin diphosphate (R00619, EC 2.7.6.2). Catalysed by thiamine pyrophosphokinase: I6I31_08220.
* Thiamin diphosphate => Thiamin monophosphate. Thiamin diphosphate + H2O <=> Thiamin monophosphate + Orthophosphate (R00615, EC 3.6.1.-). Catalysed by ribosome biogenesis GTPase / thiamine phosphate phosphatase: rsgA.
* Thiamin diphosphate => Thiamin triphosphate. Thiamin diphosphate + ADP <=> Thiamin triphosphate + AMP (R11319, EC 2.7.4.3). Catalysed by adenylate kinase: I6I31_01075.
* Thiamine => 4-Amino-5-hydroxymethyl-2-methylpyrimidine + 5-(2-Hydroxyethyl)-4-methylthiazole. Thiamine + H2O <=> 4-Amino-5-hydroxymethyl-2-methylpyrimidine + 5-(2-Hydroxyethyl)-4-methylthiazole + H+ (R02133, EC 3.5.99.2). Catalysed by thiaminase (transcriptional activator TenA): tenA (I6I31_00510).
* N-Formyl-4-amino-5-aminomethyl-2-methylpyrimidine => 4-Amino-5-aminomethyl-2-methylpyrimidine. N-Formyl-4-amino-5-aminomethyl-2-methylpyrimidine + H2O <=> 4-Amino-5-aminomethyl-2-methylpyrimidine + Formate (R11313, EC 3.5.1.-). Catalysed by formylaminopyrimidine deformylase: I6I31_02200.
* 4-Amino-5-aminomethyl-2-methylpyrimidine => 4-Amino-5-hydroxymethyl-2-methylpyrimidine. 4-Amino-5-aminomethyl-2-methylpyrimidine + H2O <=> 4-Amino-5-hydroxymethyl-2-methylpyrimidine + Ammonia (R09993, EC 3.5.99.2). Catalysed by thiaminase (transcriptional activator TenA): tenA.
* [Enzyme]-cysteine + L-Cysteine => [Enzyme]-S-sulfanylcysteine. [Enzyme]-cysteine + L-Cysteine <=> [Enzyme]-S-sulfanylcysteine + L-Alanine (R07460, EC 2.8.1.7). Catalysed by cysteine desulfurase: I6I31_10150, I6I31_10550.

[Modules complete in this genome]
* Thiamine salvage pathway, HMP/HET => TMP (M00899)
